A KEGG organism pathway
Organism: Chlamydia crocodili (Prokaryotes > Bacteria > Chlamydiota > Chlamydia)
Projected from a reference pathway through KEGG orthologs, so not all of it need apply to this organism.
Only part of this genome's gene assignments is listed here.

Reaction sequence 1
1) Pimeloyl-[acyl-carrier protein] => 8-Amino-7-oxononanoate. Pimeloyl-[acyl-carrier protein] + L-Alanine <=> 8-Amino-7-oxononanoate + Acyl-carrier protein + CO2 (R10124, EC 2.3.1.47). Catalysed by 8-amino-7-oxononanoate synthase: H9Q19_00855, H9Q19_01525.
2) New starting compound: Pimeloyl-CoA => 8-Amino-7-oxononanoate. Pimeloyl-CoA + L-Alanine <=> 8-Amino-7-oxononanoate + CoA + CO2 (R03210, EC 2.3.1.47). Catalysed by 8-amino-7-oxononanoate synthase: H9Q19_00855, H9Q19_01525.
3) 8-Amino-7-oxononanoate => 7,8-Diaminononanoate. S-Adenosyl-L-methionine + 8-Amino-7-oxononanoate <=> S-Adenosyl-4-methylthio-2-oxobutanoate + 7,8-Diaminononanoate (R03231, EC 2.6.1.62). Catalysed by adenosylmethionine---8-amino-7-oxononanoate aminotransferase: bioA (H9Q19_00865).
4) 7,8-Diaminononanoate => Dethiobiotin. ATP + 7,8-Diaminononanoate + CO2 <=> ADP + Orthophosphate + Dethiobiotin (R03182, EC 6.3.3.3). Catalysed by dethiobiotin synthetase: bioD (H9Q19_00860).
5) Dethiobiotin => Biotin. Dethiobiotin + Sulfur donor + 2 S-Adenosyl-L-methionine + 2 e- + 2 H+ <=> Biotin + 2 L-Methionine + 2 5'-Deoxyadenosine (R01078, EC 2.8.1.6). Catalysed by biotin synthase: bioB (H9Q19_00850).

Reaction sequence 2 (genes listed for only part of it)
1) Malonyl-[acyl-carrier protein] => Malonyl-[acp] methyl ester. Reaction R09543.
2) Malonyl-[acp] methyl ester => 3-Ketoglutaryl-[acp] methyl ester. Malonyl-[acp] methyl ester + Malonyl-[acyl-carrier protein] <=> 3-Ketoglutaryl-[acp] methyl ester + CO2 + Acyl-carrier protein (R10115, EC 2.3.1.179). Catalysed by 3-oxoacyl-[acyl-carrier-protein] synthase II: fabF (H9Q19_01560).
3) 3-Ketoglutaryl-[acp] methyl ester => 3-Hydroxyglutaryl-[acp] methyl ester. 3-Ketoglutaryl-[acp] methyl ester + NADPH + H+ <=> 3-Hydroxyglutaryl-[acp] methyl ester + NADP+ (R10116, EC 1.1.1.100). Catalysed by 3-oxoacyl-[acyl-carrier protein] reductase: H9Q19_00845, fabG (H9Q19_04920).
4) 3-Hydroxyglutaryl-[acp] methyl ester => Enoylglutaryl-[acp] methyl ester. 3-Hydroxyglutaryl-[acp] methyl ester <=> Enoylglutaryl-[acp] methyl ester + H2O (R10117, EC 4.2.1.59). Catalysed by 3-hydroxyacyl-[acyl-carrier-protein] dehydratase: fabZ (H9Q19_02870).
5) Enoylglutaryl-[acp] methyl ester => Glutaryl-[acp] methyl ester. Enoylglutaryl-[acp] methyl ester + NADPH + H+ <=> Glutaryl-[acp] methyl ester + NADP+ (R10118, EC 1.3.1.10). Catalysed by enoyl-[acyl-carrier protein] reductase I: H9Q19_04420.
6) Glutaryl-[acp] methyl ester => 3-Ketopimeloyl-[acp] methyl ester. Glutaryl-[acp] methyl ester + Malonyl-[acyl-carrier protein] <=> 3-Ketopimeloyl-[acp] methyl ester + CO2 + Acyl-carrier protein (R10119, EC 2.3.1.179). Catalysed by 3-oxoacyl-[acyl-carrier-protein] synthase II: fabF.
7) 3-Ketopimeloyl-[acp] methyl ester => 3-Hydroxypimeloyl-[acp] methyl ester. 3-Ketopimeloyl-[acp] methyl ester + NADPH + H+ <=> 3-Hydroxypimeloyl-[acp] methyl ester + NADP+ (R10120, EC 1.1.1.100). Catalysed by 3-oxoacyl-[acyl-carrier protein] reductase: H9Q19_00845, fabG.
8) 3-Hydroxypimeloyl-[acp] methyl ester => Enoylpimeloyl-[acp] methyl ester. 3-Hydroxypimeloyl-[acp] methyl ester <=> Enoylpimeloyl-[acp] methyl ester + H2O (R10121, EC 4.2.1.59). Catalysed by 3-hydroxyacyl-[acyl-carrier-protein] dehydratase: fabZ.
9) Enoylpimeloyl-[acp] methyl ester => Pimeloyl-[acyl-carrier protein] methyl ester. Enoylpimeloyl-[acp] methyl ester + NADPH + H+ <=> Pimeloyl-[acyl-carrier protein] methyl ester + NADP+ (R10122, EC 1.3.1.10). Catalysed by enoyl-[acyl-carrier protein] reductase I: H9Q19_04420.
10) Pimeloyl-[acyl-carrier protein] methyl ester => Pimeloyl-[acyl-carrier protein]. Reaction R09725.

Further reactions
8-Amino-7-(carboxyamino)nonanoate => Dethiobiotin. 8-Amino-7-(carboxyamino)nonanoate + ATP <=> Dethiobiotin + ADP + Orthophosphate (R12934, EC 6.3.3.3). Catalysed by dethiobiotin synthetase: bioD.
Biotin => Biotinyl-5'-AMP. ATP + Biotin <=> Diphosphate + Biotinyl-5'-AMP (R01074, EC 6.3.4.15). Catalysed by BirA family transcriptional regulator, biotin operon repressor / biotin---[acetyl-CoA-carboxylase] ligase: H9Q19_01825.
Biotinyl-5'-AMP => Holo-[carboxylase]. Biotinyl-5'-AMP + Apo-[carboxylase] <=> AMP + Holo-[carboxylase] (R05145, EC 6.3.4.15). Catalysed by BirA family transcriptional regulator, biotin operon repressor / biotin---[acetyl-CoA-carboxylase] ligase: H9Q19_01825.

This pathway is Biotin metabolism - Chlamydia crocodili.
KEGG pathway ccrd00780
Class: Metabolism > Metabolism of cofactors and vitamins

Modules complete in this genome
Biotin biosynthesis, pimeloyl-ACP/CoA => biotin (M00123)
